XMP biosynthesis via de novo pathway in Agrilactobacillus composti DSM 18527 = JCM 14202

Class: Purine metabolism. Proteins placed by automatic annotation (unreviewed entries).

Sub-pathway: XMP from IMP
Step 1 of 1: IMP dehydrogenase (EC 1.1.1.205). Genes: guaB (FC83_GL001068, A0A0R1XLD0)
  IMP + NAD(+) + H2O = XMP + NADH + H(+) [RHEA:11708]
